Lipoprotein biosynthesis (signal peptide cleavage) in Arthrobacter pigmenti

Class: Protein modification. Proteins placed by automatic annotation (unreviewed entries).

Other members. Genes: lspA (BJ994_001171, A0A846RQU0)
